Biotin biosynthesis in Aspergillus saccharolyticus JOP 1030-1

Class: Cofactor biosynthesis. Proteins placed by automatic annotation (unreviewed entries).

Other members. Genes: BP01DRAFT_334637 (A0A318ZKK9), BP01DRAFT_313213 (A0A319ANQ7)
